Organism: Danio rerio

Receptors in cell-cell communication lists:
1. IL23R_IL12RB1: listed by CellChatDB; IL12 signalling; secreted signaling; PMID 11114383

Ligand: IL23 complex